Organism: Bordetella genomosp. 5. Proteins placed by automatic annotation (unreviewed entries).

Sub-pathway: (S)-malate from isocitrate
Step 2 of 2: malate synthase (EC 2.3.3.9). Genes: glcB (CAL25_00285, A0A261U072)
  glyoxylate + acetyl-CoA + H2O = (S)-malate + CoA + H(+) [RHEA:18181]

Pathway: glyoxylate cycle (carbohydrate metabolism) in Bordetella genomosp. 5.
